(S)-3-hydroxy-3-methylglutaryl-CoA degradation in Pteropus vampyrus

Class: Metabolic intermediate metabolism. Proteins placed by automatic annotation (unreviewed entries).

Sub-pathway: acetoacetate from (S)-3-hydroxy-3-methylglutaryl-CoA
Step 1 of 1: hydroxymethylglutaryl-CoA lyase (EC 4.1.3.4). Genes: HMGCL (A0A6P3PXZ9), HMGCLL1 (A0A6P3R037)
  (3S)-3-hydroxy-3-methylglutaryl-CoA = acetoacetate + acetyl-CoA [RHEA:24404]
